Organism: Letharia columbiana. Proteins placed by automatic annotation (unreviewed entries).

Sub-pathway: L-glutamate from 2-oxoglutarate and L-glutamine (NAD(+) route)
Step 1 of 1: glutamate synthase (NADH) (EC 1.4.1.14). Genes: HO173_009620 (A0A8H6FPD7)
  2 L-glutamate + NAD(+) = L-glutamine + 2-oxoglutarate + NADH + H(+) [RHEA:13753]

Pathway: L-glutamate biosynthesis via GLT pathway (amino-acid biosynthesis) in Letharia columbiana.
